Organism: Paroceanicella profunda. Proteins placed by automatic annotation (unreviewed entries).

Sub-pathway: L-serine from 3-phospho-D-glycerate
Step 1 of 3: phosphoglycerate dehydrogenase (EC 1.1.1.95). Genes: FDP22_14150 (A0A5B8FYU2)
  (2R)-3-phosphoglycerate + NAD(+) = 3-phosphooxypyruvate + NADH + H(+) [RHEA:12641]
Step 2 of 3: phosphoserine transaminase (EC 2.6.1.52). Genes: FDP22_14145 (A0A5B8G2I0)
  O-phospho-L-serine + 2-oxoglutarate = 3-phosphooxypyruvate + L-glutamate [RHEA:14329]
  4-(phosphooxy)-L-threonine + 2-oxoglutarate = (R)-3-hydroxy-2-oxo-4-phosphooxybutanoate + L-glutamate [RHEA:16573]
Step 3 of 3: phosphoserine phosphatase (EC 3.1.3.3). Genes: serB (FDP22_02185, A0A5B8FGC5)
  O-phospho-D-serine + H2O = D-serine + phosphate [RHEA:24873]
  O-phospho-L-serine + H2O = L-serine + phosphate [RHEA:21208]

Pathway: L-serine biosynthesis (amino-acid biosynthesis) in Paroceanicella profunda.
